Pathway: Lysine biosynthesis - Streptococcus alactolyticus
KEGG pathway sacy00300
Organism: Streptococcus alactolyticus (Prokaryotes > Bacteria > Bacilli > Streptococcus)
The steps and any description are KEGG's general ones. This genome's genes are matched to them by orthology.
Class: Metabolism > Amino acid metabolism

[Lysine biosynthesis, succinyl-DAP pathway, aspartate => lysine (module M00016, partly present)]
1) L-Aspartate => 4-Phospho-L-aspartate. ATP + L-Aspartate <=> ADP + 4-Phospho-L-aspartate (R00480, EC 2.7.2.4). Catalysed by aspartate kinase: O6R09_01620.
2) 4-Phospho-L-aspartate => L-Aspartate 4-semialdehyde. L-Aspartate 4-semialdehyde + Orthophosphate + NADP+ <=> 4-Phospho-L-aspartate + NADPH + H+ (R02291, EC 1.2.1.11). Catalysed by aspartate-semialdehyde dehydrogenase: O6R09_04330.
3) L-Aspartate 4-semialdehyde => (2S,4S)-4-Hydroxy-2,3,4,5-tetrahydrodipicolinate. L-Aspartate 4-semialdehyde + Pyruvate <=> (2S,4S)-4-Hydroxy-2,3,4,5-tetrahydrodipicolinate + H2O (R10147, EC 4.3.3.7). Catalysed by 4-hydroxy-tetrahydrodipicolinate synthase: dapA (O6R09_04335).
4) (2S,4S)-4-Hydroxy-2,3,4,5-tetrahydrodipicolinate => 2,3,4,5-Tetrahydrodipicolinate. 2,3,4,5-Tetrahydrodipicolinate + NAD+ + H2O <=> (2S,4S)-4-Hydroxy-2,3,4,5-tetrahydrodipicolinate + NADH + H+ (R04198, EC 1.17.1.8). Catalysed by 4-hydroxy-tetrahydrodipicolinate reductase: dapB (O6R09_05595). Alternatively: 2,3,4,5-Tetrahydrodipicolinate + NADP+ + H2O <=> (2S,4S)-4-Hydroxy-2,3,4,5-tetrahydrodipicolinate + NADPH + H+ (R04199, EC 1.17.1.8). Catalysed by 4-hydroxy-tetrahydrodipicolinate reductase: dapB.
5) 2,3,4,5-Tetrahydrodipicolinate => N-Succinyl-2-L-amino-6-oxoheptanedioate. Succinyl-CoA + 2,3,4,5-Tetrahydrodipicolinate + H2O <=> CoA + N-Succinyl-2-L-amino-6-oxoheptanedioate (R04365, EC 2.3.1.117). Catalysed by 2,3,4,5-tetrahydropyridine-2,6-dicarboxylate N-succinyltransferase: dapD (O6R09_08605).
6) N-Succinyl-2-L-amino-6-oxoheptanedioate <=> N-Succinyl-LL-2,6-diaminoheptanedioate. N-Succinyl-LL-2,6-diaminoheptanedioate + 2-Oxoglutarate <=> N-Succinyl-2-L-amino-6-oxoheptanedioate + L-Glutamate (R04475, EC 2.6.1.17). Catalysed by acetylornithine/N-succinyldiaminopimelate aminotransferase: O6R09_02955.
7) N-Succinyl-LL-2,6-diaminoheptanedioate => LL-2,6-Diaminoheptanedioate. N-Succinyl-LL-2,6-diaminoheptanedioate + H2O <=> Succinate + LL-2,6-Diaminoheptanedioate (R02734, EC 3.5.1.18). Catalysed by succinyl-diaminopimelate desuccinylase: O6R09_07590.
8) LL-2,6-Diaminoheptanedioate <=> meso-2,6-Diaminoheptanedioate. Reaction R02735. No gene is listed for this step.
9) meso-2,6-Diaminoheptanedioate => L-Lysine. meso-2,6-Diaminoheptanedioate <=> L-Lysine + CO2 (R00451, EC 4.1.1.20). Catalysed by diaminopimelate decarboxylase: O6R09_07420.

[Lysine biosynthesis, acetyl-DAP pathway, aspartate => lysine (module M00525, partly present)]
1) L-Aspartate => 4-Phospho-L-aspartate. Reaction R00480 (O6R09_01620), as in step 1 of module M00016.
2) 4-Phospho-L-aspartate => L-Aspartate 4-semialdehyde. Reaction R02291 (O6R09_04330), as in step 2 of module M00016.
3) L-Aspartate 4-semialdehyde => (2S,4S)-4-Hydroxy-2,3,4,5-tetrahydrodipicolinate. Reaction R10147 (dapA), as in step 3 of module M00016.
4) (2S,4S)-4-Hydroxy-2,3,4,5-tetrahydrodipicolinate => 2,3,4,5-Tetrahydrodipicolinate. Reaction R04198 (dapB), as in step 4 of module M00016. Alternatively: Reaction R04199 (dapB), as in step 4 of module M00016.
5) 2,3,4,5-Tetrahydrodipicolinate => N-Acetyl-L-2-amino-6-oxopimelate. Reaction R04364. No gene is listed for this step.
6) N-Acetyl-L-2-amino-6-oxopimelate => N6-Acetyl-LL-2,6-diaminoheptanedioate. N6-Acetyl-LL-2,6-diaminoheptanedioate + 2-Oxoglutarate <=> N-Acetyl-L-2-amino-6-oxopimelate + L-Glutamate (R04467, EC 2.6.1.-). Catalysed by aminotransferase: O6R09_00270.
7) N6-Acetyl-LL-2,6-diaminoheptanedioate <=> LL-2,6-Diaminoheptanedioate. N6-Acetyl-LL-2,6-diaminoheptanedioate + H2O <=> Acetate + LL-2,6-Diaminoheptanedioate (R02733, EC 3.5.1.47). Catalysed by N-acetyldiaminopimelate deacetylase: O6R09_08600.
8) LL-2,6-Diaminoheptanedioate <=> meso-2,6-Diaminoheptanedioate. Reaction R02735. No gene is listed for this step.
9) meso-2,6-Diaminoheptanedioate => L-Lysine. Reaction R00451 (O6R09_07420), as in step 9 of module M00016.

[Further reactions]
UDP-N-acetylmuramoyl-L-alanyl-gamma-D-glutamyl-meso-2,6-diaminopimelate => UDP-N-acetylmuramoyl-L-alanyl-D-glutamyl-6-carboxy-L-lysyl-D-alanyl-D-alanine. ATP + UDP-N-acetylmuramoyl-L-alanyl-gamma-D-glutamyl-meso-2,6-diaminopimelate + D-Alanyl-D-alanine <=> ADP + Orthophosphate + UDP-N-acetylmuramoyl-L-alanyl-D-glutamyl-6-carboxy-L-lysyl-D-alanyl-D-alanine (R04617, EC 6.3.2.10). Catalysed by UDP-N-acetylmuramoyl-tripeptide--D-alanyl-D-alanine ligase: O6R09_02785.
L-Homoserine <=> L-Aspartate 4-semialdehyde. L-Homoserine + NAD+ <=> L-Aspartate 4-semialdehyde + NADH + H+ (R01773, EC 1.1.1.3). Catalysed by homoserine dehydrogenase: O6R09_03935.
L-Homoserine <=> L-Aspartate 4-semialdehyde. L-Homoserine + NADP+ <=> L-Aspartate 4-semialdehyde + NADPH + H+ (R01775, EC 1.1.1.3). Catalysed by homoserine dehydrogenase: O6R09_03935.
